Organism: Microcystis aeruginosa NIES-843, genome GCF_000010625.1 (Cyanobacteriota); 2 of 2 orthologous groups of one pathway present.

- AdhE, Succinate-semialdehyde dehydrogenase (COG1012; EC 1.2.1.16): MAE_RS00900 (WP_012263921.1, 458 aa), MAE_RS11070 (WP_002799077.1, 454 aa), MAE_RS21400 (WP_012267401.1, 888 aa), MAE_RS22730 (WP_012267614.1, 989 aa)
- PutA, Proline dehydrogenase (COG0506; EC 1.5.5.2): MAE_RS22730 (WP_012267614.1, 989 aa)

Pathway or system: Proline degradation.
